A KEGG organism pathway
Organism: Lolium perenne (perennial ryegrass) (Eukaryotes > Plants > Monocots > Grass family)
The steps and any description are KEGG's general ones. This genome's genes are matched to them by orthology.

## Reaction sequence 1
1. D-Fructose 6-phosphate => D-Glucosamine 6-phosphate. L-Glutamine + D-Fructose 6-phosphate <=> L-Glutamate + D-Glucosamine 6-phosphate (R00768, EC 2.6.1.16). Catalysed by glutamine---fructose-6-phosphate transaminase (isomerizing): 127299955, 127307379.
2. D-Glucosamine 6-phosphate => N-Acetyl-D-glucosamine 6-phosphate. Acetyl-CoA + D-Glucosamine 6-phosphate <=> CoA + N-Acetyl-D-glucosamine 6-phosphate (R02058, EC 2.3.1.4). Catalysed by glucosamine-phosphate N-acetyltransferase: 127302089, 127302090, 127302092, 127302093, 127306406.
3. N-Acetyl-D-glucosamine 6-phosphate <=> N-Acetyl-alpha-D-glucosamine 1-phosphate (R08193, EC 5.4.2.3). Catalysed by phosphoacetylglucosamine mutase: 127322074.
4. N-Acetyl-alpha-D-glucosamine 1-phosphate => UDP-N-acetyl-alpha-D-glucosamine. UTP + N-Acetyl-alpha-D-glucosamine 1-phosphate <=> Diphosphate + UDP-N-acetyl-alpha-D-glucosamine (R00416, EC 2.7.7.23). Catalysed by UDP-N-acetylglucosamine/UDP-N-acetylgalactosamine diphosphorylase: 127314567, 127336207.

## Reaction sequence 2
1. alpha-D-Glucose => alpha-D-Glucose 6-phosphate. ATP + alpha-D-Glucose <=> ADP + alpha-D-Glucose 6-phosphate (R01786, EC 2.7.1.1). Catalysed by hexokinase: 127295296, 127299167, 127308758, 127325964, 127326633, 127330934, 127341524, 127343638, 127343804, 127345678, 139829740.
2. alpha-D-Glucose 6-phosphate <=> D-Glucose 1-phosphate. D-Glucose 1-phosphate <=> alpha-D-Glucose 6-phosphate (R00959, EC 5.4.2.2). Catalysed by phosphoglucomutase: 127293177, 127303631.
3. D-Glucose 1-phosphate <=> UDP-glucose. UTP + D-Glucose 1-phosphate <=> Diphosphate + UDP-glucose (R00289, EC 2.7.7.64, 2.7.7.9). Catalysed by UTP--glucose-1-phosphate uridylyltransferase: 127308797, 127325905; UDP-sugar pyrophosphorylase: 127312522, 127324064.

## Reaction sequence 3
1. UDP-glucose => UDP-glucuronate. UDP-glucose + H2O + 2 NAD+ <=> UDP-glucuronate + 2 NADH + 2 H+ (R00286, EC 1.1.1.22). Catalysed by UDPglucose 6-dehydrogenase: 127292769, 127293147, 127293869, 127294292.
2. UDP-glucuronate => UDP-D-xylose. UDP-glucuronate <=> UDP-D-xylose + CO2 (R01384, EC 4.1.1.35). Catalysed by UDP-glucuronate decarboxylase: 127295926, 127295973, 127317314, 127319127, 127331543, 127344652; UDP-apiose/xylose synthase: 127346102.
3. UDP-D-xylose <=> UDP-L-arabinose. UDP-L-arabinose <=> UDP-D-xylose (R01473, EC 5.1.3.5). Catalysed by UDP-arabinose 4-epimerase: 127314416, 127333952, 127336153.

## Reaction sequence 4
1. D-Mannose => D-Mannose 6-phosphate. ATP + D-Mannose <=> ADP + D-Mannose 6-phosphate (R01326, EC 2.7.1.1). Catalysed by hexokinase: 127295296, 127299167, 127308758, 127325964, 127326633, 127330934, 127341524, 127343638, 127343804, 127345678, 139829740.
2. D-Mannose 6-phosphate <=> D-Mannose 1-phosphate (R01818, EC 5.4.2.8). Catalysed by phosphomannomutase: 127337091.
3. D-Mannose 1-phosphate <=> GDP-mannose. GTP + D-Mannose 1-phosphate <=> Diphosphate + GDP-mannose (R00885, EC 2.7.7.13). Catalysed by mannose-1-phosphate guanylyltransferase: 127296053, 127296572, 127344462.

## Reaction sequence 5
1. L-Arabinose => beta-L-Arabinose 1-phosphate. ATP + L-Arabinose <=> ADP + beta-L-Arabinose 1-phosphate (R01754, EC 2.7.1.46). Catalysed by L-arabinokinase: 127308393, 127312544.
2. beta-L-Arabinose 1-phosphate <=> UDP-L-arabinose. UTP + beta-L-Arabinose 1-phosphate <=> Diphosphate + UDP-L-arabinose (R03077, EC 2.7.7.64). Catalysed by UDP-sugar pyrophosphorylase: 127312522, 127324064.

## Reaction sequence 6
1. myo-Inositol => D-Glucuronate. myo-Inositol + Oxygen <=> D-Glucuronate + H2O (R01184, EC 1.13.99.1). Catalysed by inositol oxygenase: 127313163.
2. D-Glucuronate => D-Glucuronate 1-phosphate. ATP + D-Glucuronate <=> ADP + D-Glucuronate 1-phosphate (R01476, EC 2.7.1.43). Catalysed by glucuronokinase: 127308678.
3. D-Glucuronate 1-phosphate <=> UDP-glucuronate. UTP + D-Glucuronate 1-phosphate <=> Diphosphate + UDP-glucuronate (R01381, EC 2.7.7.64). Catalysed by UDP-sugar pyrophosphorylase: 127312522, 127324064.

## Reaction sequence 7
1. L-Fucose => L-Fucose 1-phosphate. ATP + L-Fucose <=> ADP + L-Fucose 1-phosphate (R03161, EC 2.7.1.52). Catalysed by fucokinase / fucose-1-phosphate guanylyltransferase: 127297502.
2. L-Fucose 1-phosphate <=> GDP-L-fucose. GTP + L-Fucose 1-phosphate <=> Diphosphate + GDP-L-fucose (R01951, EC 2.7.7.30). Catalysed by fucokinase / fucose-1-phosphate guanylyltransferase: 127297502.

## Further reactions
N-Acetyl-alpha-D-galactosamine 1-phosphate <=> UDP-N-acetyl-D-galactosamine. UTP + N-Acetyl-alpha-D-galactosamine 1-phosphate <=> Diphosphate + UDP-N-acetyl-D-galactosamine (R10183, EC 2.7.7.83). Catalysed by UDP-N-acetylglucosamine/UDP-N-acetylgalactosamine diphosphorylase: 127314567, 127336207.
N-Acetyl-D-glucosamine => N-Acetyl-D-glucosamine 6-phosphate. ATP + N-Acetyl-D-glucosamine <=> ADP + N-Acetyl-D-glucosamine 6-phosphate (R01201, EC 2.7.1.59). Catalysed by N-acetylglucosamine kinase: 127314427, 127333917.
D-Fructose 6-phosphate <=> D-Mannose 6-phosphate. D-Mannose 6-phosphate <=> D-Fructose 6-phosphate (R00772, EC 5.3.1.8). Catalysed by mannose-6-phosphate isomerase: 127295258, 127313470, 127340959.
alpha-D-Galactose 1-phosphate <=> UDP-alpha-D-galactose. UDP-glucose + alpha-D-Galactose 1-phosphate <=> D-Glucose 1-phosphate + UDP-alpha-D-galactose (R00955, EC 2.7.7.12). Catalysed by UDPglucose--hexose-1-phosphate uridylyltransferase: 127323484.
UDP-glucuronate <=> UDP-D-galacturonate (R01385, EC 5.1.3.6). Catalysed by UDP-glucuronate 4-epimerase: 127296417, 127302272, 127305602, 127316657, 127317905.
UDP-glucose <=> UDP-alpha-D-galactose (R00291, EC 5.1.3.2). Catalysed by UDP-glucose 4-epimerase: 127300661, 127300861, 127302532, 127327937.
Chitin => N-Acetyl-D-glucosamine. Chitin + H2O <=> N-Acetyl-D-glucosamine + Chitin (R01206, EC 3.2.1.14). Catalysed by chitinase: 127294608, 127294609, 127299118, 127299355, 127299358, 127299359, 127300600, 127300856, 127304144, 127307191, 127307192, 127309290, 127309291, 127317802, 127326659, 127329001, 127334247, 127334315, 127335383, 127338677, 127338679, 127338681, 127338682, 127338683, 127338684, 127338686, 127338844, 127340006, 127340007, 127342979, 127343184, 127344319, 127344345, 127344347, 127344349, 127344350, 127345534, 127345539, 127346840, 127348364, 127348768, 139829777, 139837673, 139837674, 139837675; basic endochitinase B: 127307617, 127307625, 127314688, 127314701, 127314857, 127343441, 127344927.
D-Glucosamine => D-Glucosamine 6-phosphate. ATP + D-Glucosamine <=> ADP + D-Glucosamine 6-phosphate (R01961, EC 2.7.1.1). Catalysed by hexokinase: 127295296, 127299167, 127308758, 127325964, 127326633, 127330934, 127341524, 127343638, 127343804, 127345678, 139829740.
Chitin => Chitobiose. Chitin + H2O <=> Chitobiose + Chitin (R02334, EC 3.2.1.14). Catalysed by chitinase: 127294608, 127294609, 127299118, 127299355, 127299358, 127299359, 127300600, 127300856, 127304144, 127307191, 127307192, 127309290, 127309291, 127317802, 127326659, 127329001, 127334247, 127334315, 127335383, 127338677, 127338679, 127338681, 127338682, 127338683, 127338684, 127338686, 127338844, 127340006, 127340007, 127342979, 127343184, 127344319, 127344345, 127344347, 127344349, 127344350, 127345534, 127345539, 127346840, 127348364, 127348768, 139829777, 139837673, 139837674, 139837675; basic endochitinase B: 127307617, 127307625, 127314688, 127314701, 127314857, 127343441, 127344927.
Chitobiose => N-Acetyl-D-glucosamine. Chitobiose + H2O <=> 2 N-Acetyl-D-glucosamine (R00022, EC 3.2.1.52). Catalysed by hexosaminidase: 127296465, 127313725, 127330069, 127335241, 127343226, 127345102.
alpha-D-Glucose 6-phosphate <=> beta-D-Fructose 6-phosphate (R02740, EC 5.3.1.9). Catalysed by glucose-6-phosphate isomerase: 127301910, 127343412.
alpha-D-Glucose 6-phosphate <=> D-Fructose 6-phosphate (R13199, EC 5.3.1.9). Catalysed by glucose-6-phosphate isomerase: 127301910, 127343412.
D-Glucose 1-phosphate <=> ADP-glucose. ATP + D-Glucose 1-phosphate <=> Diphosphate + ADP-glucose (R00948, EC 2.7.7.27). Catalysed by glucose-1-phosphate adenylyltransferase: 127292976, 127300597, 127300945, 127327761.
UDP-glucose => UDP-6-sulfoquinovose. UDP-glucose + Sulfite <=> UDP-6-sulfoquinovose + H2O (R05775, EC 3.13.1.1). Catalysed by UDP-sulfoquinovose synthase: 127327747.
UDP-glucuronate => UDP-apiose. UDP-glucuronate <=> UDP-apiose + CO2 (R01386). Catalysed by UDP-apiose/xylose synthase: 127346102.
UDP-D-xylose => 1,4-beta-D-Xylan. UDP-D-xylose + 1,4-beta-D-Xylan <=> UDP + 1,4-beta-D-Xylan (R03928, EC 2.4.2.24). Catalysed by 1,4-beta-D-xylan synthase: 127299294.
1,4-beta-D-Xylan => D-Xylose. D-Xylose + 1,4-beta-D-Xylan <=> 1,4-beta-D-Xylan + H2O (R01433, EC 3.2.1.37). Catalysed by xylan 1,4-beta-xylosidase: 127331883, 127336959.
UDP-L-arabinose <=> UDP-L-arabinofuranose (R09009, EC 5.4.99.30). Catalysed by reversibly glycosylated polypeptide / UDP-arabinopyranose mutase: 127295023, 127322833, 127326683, 127336805, 127343730.
Arabinan => L-Arabinose. Arabinan + H2O <=> Arabinan + L-Arabinose (R01762, EC 3.2.1.55). Catalysed by alpha-L-arabinofuranosidase: 127294759, 127294767, 127294791, 127295520, 127299960, 127299962, 127331441.
GDP-mannose <=> GDP-L-galactose (R00889, EC 5.1.3.18). Catalysed by GDP-D-mannose 3', 5'-epimerase: 127295215, 127319608.
GDP-mannose <=> GDP-L-gulose (R07672, EC 5.1.3.18). Catalysed by GDP-D-mannose 3', 5'-epimerase: 127295215, 127319608.
alpha-D-Galactose 1-phosphate <=> UDP-alpha-D-galactose. UTP + alpha-D-Galactose 1-phosphate <=> Diphosphate + UDP-alpha-D-galactose (R00502, EC 2.7.7.64). Catalysed by UDP-sugar pyrophosphorylase: 127312522, 127324064.
1-Phospho-alpha-D-galacturonate => D-Galacturonate. ATP + D-Galacturonate <=> ADP + 1-Phospho-alpha-D-galacturonate (R01980, EC 2.7.1.44). Catalysed by galacturonokinase: 127336290.
UDP-D-galacturonate => Pectin. n UDP-D-galacturonate <=> n UDP + Pectin (R05191, EC 2.4.1.43). Catalysed by alpha-1,4-galacturonosyltransferase: 127293406, 127295225, 127295429, 127300018, 127302016, 127302580, 127306115, 127306455, 127313657, 127316948, 127317569, 127328654, 127331483, 127332482, 127334144, 127336991.
D-Fructose => D-Fructose 6-phosphate. ATP + D-Fructose <=> ADP + D-Fructose 6-phosphate (R00760, EC 2.7.1.1, 2.7.1.4). Catalysed by hexokinase: 127295296, 127299167, 127308758, 127325964, 127326633, 127330934, 127341524, 127343638, 127343804, 127345678, 139829740; fructokinase: 127291794, 127306044, 127314262, 127317536, 127345074, 139829654.
alpha-D-Xylose 1-phosphate <=> UDP-D-xylose. UTP + alpha-D-Xylose 1-phosphate <=> Diphosphate + UDP-D-xylose (R01471, EC 2.7.7.64). Catalysed by UDP-sugar pyrophosphorylase: 127312522, 127324064.
N-Acetyl-D-galactosamine => N-Acetyl-alpha-D-galactosamine 1-phosphate. N-Acetyl-D-galactosamine + ATP <=> N-Acetyl-alpha-D-galactosamine 1-phosphate + ADP (R08967, EC 2.7.1.157). Catalysed by N-acetylgalactosamine kinase: 127291952.

The pathway described above: Amino sugar and nucleotide sugar metabolism - Lolium perenne (perennial ryegrass)
KEGG pathway lper00520
Class: Metabolism > Glycan biosynthesis and metabolism

## Modules complete in this genome
UDP-Glc biosynthesis, Glc => UDP-Glc (M00549)
UDP-GlcNAc biosynthesis, eukaryotes, Fru-6P => UDP-GlcNAc (M00892)
UDP-L-Ara biosynthesis, L-Ala => UDP-L-Ala (M00998)
UDP-Xyl/L-Ara biosynthesis, UDP-Glc => UDP-Xyl => UDP-L-Ala (M00997)
UDP-GlcA/GalA biosynthesis, UDP-Glc => UDP-GlcA => UDP-GalA (M00999)
UDP-GlcA biosynthesis, myo-inositol => GlcA => UDP-GlcA (M00994)
UDP-GlcNAc biosynthesis, GlcNAc => UDP-GlcNAc (M01003)
GDP-Man biosynthesis, Man => GDP-Man (M01015)
GDP-L-Fuc biosynthesis, L-Fuc => GDP-L-Fuc (M01001)
GDP-Man biosynthesis, Fru-6P => GDP-Man (M01000)
